Organism: Falsirhodobacter algicola PG104, genome GCF_018279165.1 (Alphaproteobacteria); 9 of 18 orthologous groups of one pathway present.

- VirB1, Type IV secretion system lytic transglycosylase VirB1 (COG6031): GR316_RS13360 (WP_211785602.1, 190 aa)
- VirB3, Type IV secretion system core protein VirB3 (COG3702): GR316_RS13370 (WP_207077552.1, 109 aa)
- VirB4, Type IV secretion system ATPase VirB4 (COG3451): GR316_RS13375 (WP_211785604.1, 784 aa)
- VirB6, Type IV secretion/DNA transfer system core protein VirB6, VirB6//TrbL family (COG3704): GR316_RS13390 (WP_211785607.1, 297 aa)
- VirB8, Type IV secretion/DNA transfer system core protein VirB8 (COG3736): GR316_RS13400 (WP_107978589.1, 228 aa)
- VirB9, Type IV secretion/DNA transfer system protein VirB9/TraO/TrbG/CagX (COG3504): GR316_RS13405 (WP_211785609.1, 283 aa)
- VirB10, Type IV secretion/DNA transfer system protein VirB10/TraF (COG2948): GR316_RS13845 (WP_249218885.1, 388 aa)
- VirB11, Type IV secretion system ATPase VirB11/Archaellum biosynthesis ATPase ArlI/FlaI (COG0630): GR316_RS13415 (WP_249218886.1, 333 aa)
- VirD4, Type IV secretion/DNA transfer system ATPase VirD4/TraG/TraD (COG3505): GR316_RS13420 (WP_211785610.1, 708 aa)
Not found in this genome: VirB2 (COG3838), VirB5 (COG6032), VirB7 (COG6033), VirD2 (COG3843), VirJ (COG3946), TraF (COG4959), TrbD (COG5268), TrbF (COG3701), TrbL (COG3846)

Pathway or system: Type IV secretion system.
